Pentose phosphate pathway in Cellulophaga algicola DSM 14237

Genome GCF_000186265.1 (Bacteroidota); 8 of 8 orthologous groups present.

- Zwf, Glucose-6-phosphate dehydrogenase (COG0364; EC 1.1.1.49): CELAL_RS00395 (WP_013548932.1, 510 aa)
  D-glucose 6-phosphate + NADP(+) = 6-phospho-D-glucono-1,5-lactone + NADPH + H(+)
- Pgl, 6-phosphogluconolactonase (COG0363; EC 3.1.1.31): CELAL_RS00390 (WP_013548931.1, 236 aa), CELAL_RS17740 (WP_013552267.1, 642 aa)
  6-phospho-D-glucono-1,5-lactone + H2O = 6-phospho-D-gluconate + H(+)
- Gnd, 6-phosphogluconate dehydrogenase (COG0362; EC 1.1.1.44): CELAL_RS00400 (WP_013548933.1, 470 aa)
  6-phospho-D-gluconate + NADP(+) = D-ribulose 5-phosphate + CO2 + NADPH
- Rpe, Ribulose-5-phosphate 3-epimerase (COG0036; EC 5.1.3.1): CELAL_RS11100 (WP_041557703.1, 219 aa)
  D-ribulose 5-phosphate = D-xylulose 5-phosphate
- RpiA, Ribose 5-phosphate isomerase A (COG0120; EC 5.3.1.6): CELAL_RS17575 (WP_013552236.1, 244 aa)
  aldehydo-D-ribose 5-phosphate = D-ribulose 5-phosphate
- RpiB, Ribose 5-phosphate isomerase B (COG0698; EC 5.3.1.6): CELAL_RS07320 (WP_013550264.1, 143 aa)
  aldehydo-D-ribose 5-phosphate = D-ribulose 5-phosphate
- TktA, Transketolase (COG0021; EC 2.2.1.1): CELAL_RS21035 (WP_013552931.1, 676 aa)
  D-sedoheptulose 7-phosphate + D-glyceraldehyde 3-phosphate = aldehydo-D-ribose 5-phosphate + D-xylulose 5-phosphate
- TalB, Transaldolase (COG0176; EC 2.2.1.2): CELAL_RS04220 (WP_013549670.1, 217 aa), CELAL_RS18360 (WP_013552392.1, 217 aa)
  D-sedoheptulose 7-phosphate + D-glyceraldehyde 3-phosphate = D-erythrose 4-phosphate + beta-D-fructose 6-phosphate
